Organism: Dioscorea dumetorum
Source: MapMan bin assignment (PLAZA 5.0)

Plastidial/nuclear pathway (5):
DDU506G0366, DDU550G0517, DDU637G0049, DDU819G0009, DDU870G0013

MapMan bin: Polyamine metabolism > putrescine biosynthesis
Identifier: 8.1
Parent bin: Polyamine metabolism
Child terms with annotated genes: Polyamine metabolism > putrescine biosynthesis > plastidial/nuclear pathway (5)
